7,8-dihydroneopterin triphosphate biosynthesis in Flavobacterium degerlachei

Class: Cofactor biosynthesis. Proteins placed by automatic annotation (unreviewed entries).

Sub-pathway: 7,8-dihydroneopterin triphosphate from GTP
Step 1 of 1: GTP cyclohydrolase I (EC 3.5.4.16). Genes: folE (SAMN05444338_105200, A0A1H2XCU8), folE (SAMN05444338_11131, A0A1H3C7L4)
  GTP + H2O = 7,8-dihydroneopterin 3'-triphosphate + formate + H(+) [RHEA:17473]
